Tetrahydrofolate biosynthesis in Longimycelium tulufanense

Class: Cofactor biosynthesis. Proteins placed by automatic annotation (unreviewed entries).

Sub-pathway: 2-amino-4-hydroxy-6-hydroxymethyl-7,8-dihydropteridine diphosphate from 7,8-dihydroneopterin triphosphate
Step 3 of 4: dihydroneopterin aldolase (EC 4.1.2.25). Genes: folB (GCM10012275_14820, A0A8J3FTC6)
  7,8-dihydroneopterin = 6-hydroxymethyl-7,8-dihydropterin + glycolaldehyde [RHEA:10540]
Step 4 of 4: 2-amino-4-hydroxy-6-hydroxymethyldihydropteridine diphosphokinase (EC 2.7.6.3). Genes: folK (GCM10012275_14810, A0A8J3FUM9)
  6-hydroxymethyl-7,8-dihydropterin + ATP = (7,8-dihydropterin-6-yl)methyl diphosphate + AMP + H(+) [RHEA:11412]

Sub-pathway: 7,8-dihydrofolate from 2-amino-4-hydroxy-6-hydroxymethyl-7,8-dihydropteridine diphosphate and 4-aminobenzoate
Step 1 of 2: dihydropteroate synthase (EC 2.5.1.15). Genes: folP (GCM10012275_14830, A0A8J3FVI6)
  (7,8-dihydropterin-6-yl)methyl diphosphate + 4-aminobenzoate = 7,8-dihydropteroate + diphosphate [RHEA:19949]

Not placed at a step:
Other members. Genes: folP (GCM10012275_12370, A0A8J3CB40)
